Clusters of the STRING functional association network
Organism: Eubacterium ramulus

Pentose phosphate pathway, and Glycolysis: deoC, lvr, tal, pfkA, rpiB, gap, pgk, tpiA, eno, lacC, lacR, rpe, deoB, CUM96781.1, fabG_2, algC, fbp, pgi, fba, glcK, pgcA, pfp, tktA, dxs_2, pyk, mlc
Pentose phosphate pathway, and Glycolysis: deoC, tal, pfkA, gap, pgk, tpiA, eno, rpe, deoB, algC, fbp, pgi, fba, glcK, pgcA, pfp, tktA, dxs_2, pyk, mlc
Glycolysis, and NADPH regeneration: tal, pfkA, gap, pgk, tpiA, eno, rpe, pgi, fba, pfp, tktA, dxs_2, pyk
Glycolysis, and Oxidoreductase activity, acting on the aldehyde or oxo group of donors, NAD or NADP as acceptor: gap, pgk, tpiA, eno, pgi, fba, pyk
ROK family, and Intramolecular transferase activity, phosphotransferases: deoC, deoB, algC, glcK, pgcA, mlc
Structural constituent of ribosome: rpmE, rpmF, rplS, rpsP, rpsT, rplI, rpsR, rpsF, rpsU, rpmH, rplU, rpmA, rplQ, rpsK, rpsZ, rplK, rplA, rplL, rplT, rpmI, rplY, rpsI
Lactose metabolic process, and KR domain: lvr, rpiB, lacC, lacR, CUM96781.1, fabG_2
Phosphotransferase system (PTS): CUM77230.1, ptsH_1, fruA, ptsH_2, ptsI_1, ptsG, ptsI_2, bglG, ptsH_3, mtlA, purR
Phosphotransferase system: fruA, ptsH_2, ptsG, ptsI_2, ptsH_3, mtlA
Structural constituent of ribosome: rplS, rpsP, rplI, rpsR, rpsF, rplU, rpmA, rplQ, rpsK, rpsZ, rplK, rplA, rplL, rpsI
N-acetylglucosamine metabolic process, and Phosphoglucosamine mutase activity: CUM93832.1, glmM, glmS, nagA, nagB
Mixed, incl. Translation regulation, and Large ribosomal subunit rRNA binding: rplS, rplU, rpmA, rplK, rplA, rplL
Alcohol dehydrogenase GroES-like domain, and Ribokinase/fructokinase: gutB_1, gutB_2, fucO, tdh, gutB_3, uidB, iolC_3
Monosaccharide catabolic process, and Iron-containing alcohol dehydrogenase: fucA, fucK, araD, araA, egsA, CUN21656.1, rhaD, CUN23579.1, rhaB, rhaS_2, mtnA
Pentose catabolic process, and S-adenosylmethionine metabolic process: fucA, fucK, araD, araA, mtnA
Starch and sucrose metabolism: adiC, glgA_1, glgB_1, glgC_1, glgC_2, CUM84084.1, glgB_2, glgC_3, glgC_4, malL_1, malQ_1, bglB_1, malQ_2, malQ_3, malP_1, glgA_2, malP_2, tvaI, CUN24311.1, malL_2
Glycogen metabolic process, and Carbohydrate phosphorylase: glgA_1, glgB_1, glgC_1, glgC_2, glgB_2, glgC_3, glgC_4, malP_1, glgA_2, malP_2, CUN24311.1
Glycogen metabolic process, and Carbohydrate phosphorylase: glgB_2, glgC_3, glgC_4, malP_1, glgA_2, CUN24311.1
Glycogen metabolic process: glgA_1, glgB_1, glgC_1, glgC_2, malP_2
Maltogenic Amylase, C-terminal, and Fibronectin type III-like domain: adiC, CUM84084.1, malL_1, bglB_1, malL_2
Hydrolase activity, hydrolyzing O-glycosyl compounds: bga, bgaA, mro, bglY, ebgA_1, CUM94787.1, CUM94804.1, xynZ, bglB_2, exo, ebgA_2, CUN18265.1, bgaB, yicJ_3, CUN23070.1, CUN23636.1, yicJ_4, xynB_2, rafA_1, nanB, rafA_2, xynB_3
Galactosidase activity: bga, bgaA, mro, bglY, ebgA_1, ebgA_2, bgaB, rafA_1, nanB, rafA_2
Galactosidase activity: bga, mro, ebgA_1, bgaB, rafA_2
Glycosyl hydrolase, five-bladed beta-propellor domain superfamily, and Polysaccharide catabolic process: CUM94787.1, CUM94804.1, xynZ, CUN18265.1, yicJ_3, CUN23070.1
Mixed, incl. Cohesin domain, and Lysozyme activity: CUN04803.1, lyc, CUN04843.1, CUN04861.1, CUN04877.1
Mixed, incl. Polysaccharide biosynthetic process, and O-Antigen nucleotide sugar biosynthesis: CUM71077.1, CUM71093.1, CUM71111.1, CUM73888.1, metK, galK, galT, galE, CUM85526.1, adaA, CUM86550.1, CUN04785.1, CUN05318.1, CUN14955.1, CUN14978.1, rfbX, CUN15017.1, CUN15035.1, glfT1, mshA, CUN15092.1, CUN15109.1, CUN15131.1, CUN15149.1, spoIIQ, glf, wcaJ, rffG, ugd, CUN20786.1, cap8A, cpsD, cpsB, CUN24507.1, CUN24512.1, CUN25978.1
Polysaccharide biosynthetic process, and Polyketide sugar unit biosynthesis: CUN04785.1, CUN05318.1, CUN14955.1, CUN14978.1, rfbX, CUN15017.1, CUN15035.1, glfT1, mshA, CUN15092.1, CUN15109.1, CUN15131.1, CUN15149.1, spoIIQ, glf, wcaJ, rffG, ugd, CUN20786.1, cap8A, cpsD, cpsB, CUN25978.1
Polysaccharide biosynthetic process, and Polyketide sugar unit biosynthesis: CUN04785.1, CUN14955.1, CUN14978.1, rfbX, CUN15017.1, CUN15035.1, glfT1, mshA, CUN15092.1, CUN15109.1, glf, rffG, ugd
Mixed, incl. Domain of unknown function DUF4422, and Glycosyltransferase Family 4: CUN14955.1, CUN14978.1, rfbX, CUN15035.1, glfT1, mshA
Structural constituent of ribosome: rpsP, rpsF, rpsK, rpsZ, rpsI
Protein tyrosine kinase activity, and Protein tyrosine phosphatase activity: wcaJ, CUN20786.1, cap8A, cpsD, cpsB
Galactose metabolism, and NAD(P)-binding domain: galK, galT, galE, CUM85526.1, adaA
Mostly uncharacterized, incl. Peptidyl-prolyl cis-trans isomerase, PpiC-type, and Type II secretion system (T2SS), protein F: CUM70537.1, CUM71059.1, CUM73803.1, CUM73819.1, CUM74888.1, CUM74900.1, CUM74915.1, CUM76734.1, CUM78496.1, CUM79721.1, CUM79740.1, CUM79759.1, CUM79778.1, CUM79793.1, CUM79810.1, CUM80339.1, ptlH, CUM80380.1, CUM80398.1, CUM80417.1, CUM80433.1, CUM80452.1, CUM80469.1, CUM80488.1, CUM81094.1, ydhD, CUM81662.1, gmk_1, CUM83847.1, niaR, CUM86128.1, CUM89984.1, CUM90157.1, ftsI, CUM90269.1, CUN03275.1, CUN07803.1, cdaR_2, CUN12692.1, CUN14338.1, CUN14742.1, CUN14759.1, CUN17647.1, CUN17849.1, CUN19163.1, CUN19173.1, CUN21481.1, CUN22253.1, CUN22265.1, CUN24585.1, CUN25390.1, symE_1, CUN25412.1, CUN25432.1, yycG_2, yycF_3, comEA, CUN25838.1
Mostly uncharacterized, incl. Peptidyl-prolyl cis-trans isomerase, PpiC-type, and Type II secretion system (T2SS), protein F: CUM70537.1, CUM71059.1, CUM73803.1, CUM73819.1, CUM74888.1, CUM74900.1, CUM74915.1, CUM76734.1, CUM78496.1, CUM79721.1, CUM79740.1, CUM79759.1, CUM79778.1, CUM79793.1, CUM79810.1, ptlH, CUM81094.1, ydhD, CUM81662.1, gmk_1, CUM83847.1, niaR, CUM86128.1, CUM89984.1, CUM90157.1, ftsI, CUM90269.1, CUN03275.1, CUN07803.1, cdaR_2, CUN12692.1, CUN14338.1, CUN14759.1, CUN17647.1, CUN17849.1, CUN19163.1, CUN19173.1, CUN21481.1, CUN22253.1, CUN22265.1, CUN25390.1, symE_1, CUN25412.1, CUN25432.1, yycG_2, yycF_3, comEA, CUN25838.1
Mostly uncharacterized, incl. Peptidyl-prolyl cis-trans isomerase, PpiC-type, and Type II secretion system (T2SS), protein F: CUM70537.1, CUM71059.1, CUM73803.1, CUM73819.1, CUM74888.1, CUM74900.1, CUM74915.1, CUM76734.1, CUM78496.1, CUM79721.1, CUM79740.1, CUM79759.1, CUM79778.1, CUM79793.1, CUM79810.1, ptlH, CUM81094.1, ydhD, CUM81662.1, gmk_1, CUM83847.1, niaR, CUM86128.1, CUM89984.1, CUM90157.1, ftsI, CUM90269.1, CUN03275.1, CUN07803.1, cdaR_2, CUN12692.1, CUN14338.1, CUN14759.1, CUN17647.1, CUN17849.1, CUN19163.1, CUN19173.1, CUN21481.1, CUN22253.1, CUN22265.1, CUN25838.1
Mostly uncharacterized, incl. Peptidyl-prolyl cis-trans isomerase, PpiC-type, and Type II secretion system (T2SS), protein F: CUM70537.1, CUM71059.1, CUM73803.1, CUM73819.1, CUM74888.1, CUM74900.1, CUM74915.1, CUM76734.1, CUM78496.1, CUM79721.1, CUM79740.1, CUM79759.1, CUM79778.1, CUM79793.1, CUM79810.1, ptlH, CUM81094.1, ydhD, CUM81662.1, gmk_1, CUM86128.1, CUM89984.1, CUM90157.1, ftsI, CUM90269.1, CUN07803.1, cdaR_2, CUN12692.1, CUN14759.1, CUN17647.1, CUN19163.1, CUN19173.1, CUN21481.1, CUN22253.1, CUN22265.1, CUN25838.1
Mostly uncharacterized, incl. Peptidyl-prolyl cis-trans isomerase, PpiC-type, and Tetratricopeptide repeat: CUM70537.1, CUM73803.1, CUM73819.1, CUM74888.1, CUM74900.1, CUM74915.1, CUM78496.1, CUM81094.1, ydhD, CUM81662.1, gmk_1, CUM89984.1, CUM90157.1, ftsI, CUM90269.1, CUN07803.1, cdaR_2, CUN12692.1, CUN14759.1, CUN17647.1, CUN19163.1, CUN19173.1, CUN21481.1, CUN22253.1, CUN22265.1, CUN25838.1
Mostly uncharacterized, incl. Integral component of plasma membrane, and Chitin binding: CUM70537.1, CUM73803.1, CUM74888.1, CUM74900.1, CUM74915.1, ydhD, gmk_1, CUM90157.1, ftsI, CUM90269.1, CUN07803.1, cdaR_2, CUN14759.1, CUN17647.1, CUN19163.1, CUN19173.1, CUN21481.1, CUN22253.1, CUN22265.1, CUN25838.1
Mostly uncharacterized, incl. Cell division site, and Tetratricopeptide repeats: CUM70537.1, CUM73803.1, CUM74888.1, CUM74900.1, CUM74915.1, gmk_1, CUM90157.1, ftsI, CUM90269.1, CUN07803.1, CUN17647.1, CUN19163.1, CUN19173.1, CUN21481.1, CUN25838.1
Mostly uncharacterized, incl. Catalytic activity, acting on a protein: CUM74888.1, CUM74900.1, CUM74915.1, CUN07803.1, CUN17647.1, CUN25838.1
